Gibberellin biosynthesis III (early C-13 hydroxylation)

Organism: Citrus sinensis
Source: Plant Reactome R-CSI-1119294; GO: gibberellin biosynthetic process (GO:0009686)

Inferred computationally, by protein orthology, from the curated rice pathway; names of forms and residue numbers follow that pathway's proteins.

Part of: Hormone signaling, transport, and metabolism

Steps in order:

(1) GA53+O2+alpha-ketoglutarate->GA44+CO2+succinate
Reaction: GA53 + O2 + 2OG → GA44 + CO2 + SUCCA
Location: cytosol
Catalyst: gibberellin 20-oxidase, gibberellin 2-beta-dioxygenase activity (EC 1.14.11.13)
Where:
  GA53 = gibberellin A53
  2OG = 2-oxoglutarate(2-)
  GA44 = gibberellin A44
  SUCCA = succinate(2-)
  gibberellin 20-oxidase = any of orange1.1g019643m, Homologues of oxidoreductase (LOC_OS01G09300.1)
  Homologues of oxidoreductase (LOC_OS01G09300.1) = any of orange1.1g019965m, orange1.1g023549m, orange1.1g025939m, orange1.1g023508m, orange1.1g025932m, orange1.1g025942m, orange1.1g019778m, orange1.1g024761m
Followed by: step 2

(2) GA44+alpha-ketoglutarate+O2->GA19+succinate+CO2
Reaction: GA44 + O2 + 2OG → GA19 + CO2 + SUCCA
Location: cytosol
Catalyst: gibberellin 20-oxidase, gibberellin 2-beta-dioxygenase activity (EC 1.14.11.13)
Where:
  GA19 = gibberellin A19
Followed by: step 4, step 3

(3) GA19+O2+alpha-ketoglutarate->GA20+CO2+succinate
Reaction: GA19 + O2 + 2OG → GA20 + CO2 + SUCCA
Location: cytosol
Where:
  GA20 = gibberellin A20

(4) GA19+O2+alpha-ketoglutarate->GA17+succinate+CO2
Reaction: GA19 + O2 + 2OG → GA17 + CO2 + SUCCA
Location: cytosol
Catalyst: gibberellin 20-oxidase, gibberellin 2-beta-dioxygenase activity (EC 1.14.11.13)
Where:
  GA17 = gibberellin A17

Participating genes (9): orange1.1g019643m, orange1.1g019778m, orange1.1g019965m, orange1.1g023508m, orange1.1g023549m, orange1.1g024761m, orange1.1g025932m, orange1.1g025939m, orange1.1g025942m